Redox homeostasis > glutathione-based redox regulation > glutathione S-transferase activities > class phi glutathione S-transferase
Lactuca sativa, MapMan bin assignment (PLAZA 5.0)

Identifier: 10.3.3.4
Parent bin: Redox homeostasis > glutathione-based redox regulation > glutathione S-transferase activities

Genes assigned to this bin (5):
- Lsat_1_v5_gn_7_30140
- Lsat_1_v5_gn_8_54660
- Lsat_1_v5_gn_5_191321
- Lsat_1_v5_gn_3_87760
- Lsat_1_v5_gn_9_46740
